EMBL GEMs Porphyromonas bennonis DSM 23058 JCM 16335, a genome-scale metabolic model of Porphyromonas bennonis DSM 23058 JCM 16335: subsystems with one or two reactions
The model file names no subsystems; reactions are grouped by the subsystem or pathway that their identifiers have in BiGG, VMH, KEGG or MetaCyc, so a group may be only a fragment of its pathway.

1. Phosphoacetylglucosamine mutase, EC 5.4.2.3
   N-Acetyl-D-glucosamine 6-phosphate <=> N-Acetyl-D-glucosamine 1-phosphate  (cytosol)
Subsystem: Aminosugars metabolism

1. ACP1 FMN, EC 3.1.3.2
   FMN + H2O => Phosphate + Riboflavin  (cytosol)
   Genes: WP_018106508.1
Subsystem: Riboflavin metabolism

1. Acetyl-CoA synthase (propionate), EC 6.2.1.17
   ATP + CoA + Propionate (n-C3:0) => AMP + Propanoyl-CoA + Diphosphate  (cytosol)
2. Propionyl-CoA carboxylase, EC 6.4.1.3
   ATP + Bicarbonate + Propanoyl-CoA => ADP + H+ + (S)-Methylmalonyl-CoA + Phosphate  (cytosol)
   Genes: WP_018107237.1 and WP_018107239.1
Subsystem: Propanoate metabolism

1. Adenylate kinase (d form)
   DAMP + DATP <=> 2 DADP  (cytosol)
   Genes: WP_018106710.1
Subsystem: Nucleotides

1. Phosphoribosylaminoimidazole carboxylase, EC 4.1.1.21
   5-amino-1-(5-phospho-D-ribosyl)imidazole + CO2 <=> 5-amino-1-(5-phospho-D-ribosyl)imidazole-4-carboxylate + H+  (cytosol)
Subsystem: IMP Biosynthesis

1. Pyruvate dehydrogenase (dihydrolipoamide dehydrogenase) reversible, EC 1.8.1.4
   NAD+ + Dihydrolipoamide => H+ + NADH + Lipoamide  (cytosol)
   Genes: WP_018106931.1
2. Oxoglutarate dehydrogenase (lipoamide), EC 1.2.4.2
   2-Oxoglutarate + H+ + Lipoamide <=> CO2 + S Succinyldihydrolipoamide  (cytosol)
Subsystem: TCA cycle

1. Aldehyde dehydrogenase (indole-3-acetaldehyde, NAD), EC 1.2.1.3
   H2O + NAD+ + Indole 3 acetaldehyde => 2 H+ + NADH + Indole 3 acetate  (cytosol)
   Genes: WP_018107837.1
Subsystem: Tryptophan metabolism

1. Amylose hydrolysis by alpha-1,4-amylase
   199 H2O + Amylose (n=300 repeat units, alpha-1,4-glc) => 100 D-Glucose + 100 Maltose  (extracellular space)
   Genes: WP_018106768.1
Subsystem: Starch metabolism

1. Benzoate CoA ligase, EC 6.2.1.25
   ATP + CoA + 4 H+ + Benzoate => AMP + Diphosphate + Benzoyl-CoA  (cytosol)
2. Benzoylsuccinyl-CoA thiolase
   CoA + 4 H+ + O-Succinylbenzoyl-CoA <=> Succinyl-CoA + Benzoyl-CoA  (cytosol)
Subsystem: Aromatic Compound degradation

1. CHOLINE-SULFATASE-RXN, EC 3.1.6.6
   H2O + Choline sulfate => Choline + H+ + Sulfate  (cytosol)
   Genes: WP_018107049.1
Subsystem: Alternate Carbon and Nitrogen source, Amines and Polyamines Metabolism

1. DCMP deaminase, EC 3.5.4.12
   DCMP + H+ + H2O <=> DUMP + Ammonium  (cytosol)
   Genes: WP_018107643.1
2. Uridine kinase (ITP:Uridine), EC 2.7.1.48
   ITP + Uridine => H+ + IDP + UMP  (cytosol)
   Genes: WP_018107532.1
Subsystem: Pyrimidine metabolism

1. Dihydroneopterin aldolase
   Dihydroneopterin => Glycolaldehyde + 2 Amino 4 hydroxy 6 hydroxymethyl 7 8 dihydropteridine  (cytosol)
2. PABB, EC 2.6.1.85
   Chorismate + Ammonium => 4-amino-4-deoxychorismate + H2O  (cytosol)
   Genes: WP_018106971.1
Subsystem: Folate biosynthesis

1. Decaprenyl synthase, EC 2.5.1.91
   Farnesyl diphosphate + 7 Isopentenyl diphosphate => 7 Diphosphate + All trans Decaprenyl diphosphate  (cytosol)
2. Undecaprenyl-diphosphate synthase
   Isopentenyl diphosphate + All trans Decaprenyl diphosphate => Diphosphate + Undecaprenyl diphosphate  (cytosol)
   Genes: WP_018106914.1
Subsystem: Polyprenyl Metabolism

1. Fatty acid  CoA ligase  hexadecanoate, EC 6.2.1.3
   ATP + CoA + Hexadecanoate (n-C16:0) => AMP + Palmitoyl-CoA (n-C16:0CoA) + Diphosphate  (cytosol)
   Genes: WP_018106553.1
Subsystem: Fatty acid activation

1. Fatty acid biosynthesis (n-C20:0)
   3 H+ + Malonyl-[acyl-carrier protein] + 2 NADPH + Octadecanoyl-ACP (n-C18:0ACP) => Acyl carrier protein + CO2 + H2O + 2 NADP+ + Eicosanoyl-ACP (n-C20:0)  (cytosol)
Subsystem: Fatty acid synthesis

1. Flavodoxin : nadp reductase
   2 Flavodoxin reduced + H+ + NADH + 2 NADP+ <=> 2 Flavodoxin semi oxidized + NAD+ + 2 NADPH  (cytosol)
Subsystem: Energy Metabolism

1. Fumarate reductase / succinate dehydrogenase (irreversible) (periplasmic, membrane potential dissipating)
   Menaquinone 8 [cytosol] + Succinate [cytosol] + 2 H+ [periplasm] => Fumarate [cytosol] + 2 H+ [cytosol] + Menaquinol 8 [cytosol]
   Genes: WP_018106442.1 and WP_018106443.1 and WP_025081445.1
2. Pyruvate,phosphate dikinase., EC 2.7.9.1
   ATP + Phosphate + Pyruvate => AMP + H+ + Phosphoenolpyruvate + Diphosphate  (cytosol)
   Genes: WP_018107889.1
Subsystem: Central Metabolism

1. Glycine-cleavage complex, EC 1.4.4.2
   Glycine + H+ + Lipoylprotein => CO2 + S Aminomethyldihydrolipoylprotein  (cytosol)
Subsystem: Glycine, serine and threonine metabolism

1. Glycine cleavage complex, EC 2.1.2.10
   5,6,7,8-Tetrahydrofolate + S Aminomethyldihydrolipoylprotein => 5,10-Methylenetetrahydrofolate + Ammonium + Dihydrolipolprotein  (cytosol)
   Genes: WP_018106467.1 or (WP_018106467.1 and WP_018107274.1)
Subsystem: One carbon pool by folate

1. 4-aminobutyrate/glutamate antiport
   4-Aminobutanoate [cytosol] + L-Glutamate [extracellular space] <=> L-Glutamate [cytosol] + 4-Aminobutanoate [extracellular space]
Subsystem: Putative Transporters

1. Glutaminase, EC 6.3.5.5
   L-Glutamine + H2O => L-Glutamate + Ammonium  (cytosol)
   Genes: WP_026170516.1
2. Glutaminase, EC 6.3.5.5
   L-Glutamine + H2O => L-Glutamate + Ammonium  (periplasm)
   Genes: WP_018106796.1 or WP_026170516.1
Subsystem: Glutamate metabolism

1. D-Glyceraldehyde dehydrogenase, EC 1.2.1.3
   D-Glyceraldehyde + H2O + NAD+ => (R)-Glycerate + 2 H+ + NADH  (cytosol)
   Genes: WP_018107837.1
Subsystem: Glycerolipid metabolism

1. Glycerate kinase, EC 2.7.1.31
   ATP + (R)-Glycerate => 3-Phospho-D-glycerate + ADP + H+  (cytosol)
   Genes: WP_018107316.1
Subsystem: Glyoxylate Metabolism

1. Glycogen hydrolysis by samylases
   1124 H2O + Glycogen (n=1500 repeat units) (glc alpha 1,4/6 glc) => 750 D-Glucose + 375 Maltose  (extracellular space)
   Genes: WP_018106768.1
Subsystem: Glycogen Metabolism

1. Glycolate oxidase, EC 1.1.3.15
   Glycolate + O2 => Glyoxylate + Hydrogen peroxide  (cytosol)
2. Serine-glyoxilate aminotransferase, EC 2.6.1.45
   Glyoxylate + L-Serine <=> Glycine + Hydroxypyruvate  (cytosol)
Subsystem: Glyoxylate and dicarboxylate metabolism

1. Hydroxyacylglutathione hydrolase, EC 3.1.2.6
   H2O + (R)-S-Lactoylglutathione => Reduced glutathione + H+ + D-Lactate  (cytosol)
   Genes: WP_018106772.1
2. Methylglyoxal synthase, EC 4.2.3.3
   Dihydroxyacetone phosphate => Methylglyoxal + Phosphate  (cytosol)
   Genes: WP_018107482.1 (can also be spontaneous)
Subsystem: Methylglyoxal Metabolism

1. Glyoxalase I; Ni-dependent, EC 4.4.1.5
   (R)-S-Lactoylglutathione <=> Reduced glutathione + Methylglyoxal  (cytosol)
Subsystem: Calvin cycle/Pentose phosphate pathway

1. HCO3 equilibration reaction, EC 4.2.1.1
   CO2 + H2O <=> H+ + Bicarbonate  (cytosol)
   Genes: none (spontaneous)
Subsystem: Butanoate metabolism

1. Imidazolonepropionase, EC 3.5.2, 3.5.2.7
   H2O + 4-Imidazolone-5-propanoate => N-Formimidoyl-L-glutamate  (cytosol)
   Genes: WP_025082090.1
Subsystem: Amino acids and related molecules

1. Laminarinase (extracellular)
   14 H2O + Laminarin (n=30 repeat units, beta -1,3 glc) => 15 Laminaribiose  (extracellular space)
   Genes: WP_050560112.1
Subsystem: Laminarine Metabolism

1. Alpha glucosidase, EC 3.2.1.20
   H2O + Maltose => 2 D-Glucose  (cytosol)
   Genes: WP_018107701.1
Subsystem: Starch and sucrose metabolism

1. 2C-methyl-D-erythritol 2,4 cyclodiphosphate dehydratase
   2-C-methyl-D-erythritol 2,4-cyclodiphosphate + NADPH => 1-hydroxy-2-methyl-2-(E)-butenyl 4-diphosphate + H2O + NADP+  (cytosol)
   Genes: WP_038973847.1
Subsystem: Terpenoid backbone biosynthesis

1. NAPRTase, EC 2.4.2.11
   H+ + Nicotinate + 5-Phospho-alpha-D-ribose 1-diphosphate => Nicotinate D-ribonucleotide + Diphosphate  (cytosol)
   Genes: WP_018107504.1
Subsystem: Nicotinate and nicotinamide metabolism

1. Nucleoside-triphosphatase (ATP), EC 3.6.4.9
   ATP + H2O => ADP + H+ + Phosphate  (cytosol)
   Genes: WP_018106776.1 or WP_018107308.1 or WP_025081556.1
2. ATP maintenance requirement, EC 3.6.1.15, 3.6.1.3, 3.6.1.5
   ATP + H2O => ADP + H+ + Phosphate  (cytosol)
   Genes: none (spontaneous)
Subsystem: Biomass and maintenance functions

1. Polyphosphate kinase
   ATP + Diphosphate => ADP + Inorganic triphosphate  (cytosol)
   Genes: WP_018107289.1
2. Polyphosphate kinase
   ATP + Phosphate => ADP + Diphosphate  (cytosol)
   Genes: WP_018107289.1
Subsystem: Respiration

1. Pyridoxine oxidase, EC 1.4.3.5
   O2 + Pyridoxine => Hydrogen peroxide + Pyridoxal  (cytosol)
   Genes: WP_018107156.1
Subsystem: Vitamin B6 metabolism

1. Pyridoxal oxidase, EC 1.4.3.5
   2 Hydrogen peroxide + Pyridoxamine => 2 H2O + Ammonium + 0.5 O2 + Pyridoxal  (cytosol)
   Genes: WP_018107156.1
Subsystem: Pyridoxine Metabolism

1. Raffinose hydrolyzing enzyme, EC 3.2.1.26
   H2O + Raffinose => D-Fructose + Melibiose  (cytosol)
   Genes: WP_018107088.1
Subsystem: Raffinose Metabolism

1. Raffinose hydrolase, EC 3.2.1.26
   H2O + Raffinose => D-Fructose + Melibiose  (periplasm)
   Genes: WP_018107088.1
Subsystem: Alternate Carbon source

1. Succinate:fumarate antiporter
   Succinate [cytosol] + Fumarate [extracellular space] <=> Fumarate [cytosol] + Succinate [extracellular space]
   Genes: WP_018107449.1
Subsystem: FUM transport

1. Sucrose transport in via ABC transport
   ATP [cytosol] + H2O [cytosol] + Sucrose [extracellular space] => ADP [cytosol] + H+ [cytosol] + Phosphate [cytosol] + Sucrose [cytosol]
Subsystem: SUC transport

1. DTDP-4-dehydrorhamnose reductase, EC 1.1.1.133
   DTDP-L-rhamnose + NADP+ <=> DTDP-4-dehydro-6-deoxy-L-mannose + H+ + NADPH  (cytosol)
   Genes: WP_018107045.1
Subsystem: Lipopolysaccharide biosynthesis

1. Thiosulfate Reductase, EC 2.8.1.3
   2 Reduced glutathione + Thiosulfate <=> Oxidized glutathione + Hydrogen sulfide + Sulfite  (cytosol)
Subsystem: Sulfur metabolism

1. UDP-N-acetyl-D-glucosamine 2-epimerase (Hydrolysis), EC 5.1.3.7
   H2O + UDP-N-acetyl-D-glucosamine => N-Acetyl-D-mannosamine + H+ + UDP  (cytosol)
   Genes: WP_018106602.1
Subsystem: Aminosugar metabolism